# Herpes simplex virus 1 infection - Tauraco erythrolophus (red-crested turaco)
KEGG pathway teo05168
Organism: Tauraco erythrolophus (red-crested turaco) (Eukaryotes > Animals > Birds > other Neoaves)
Projected from a reference pathway through KEGG orthologs, so not all of it need apply to this organism.
Only part of this genome's gene assignments is listed here.
Class: Human Diseases > Infectious disease: viral

Interactions and regulation (reference wiring, genes placed by orthology):
- Key: -> activation, -| inhibition, => induced expression, =| repressed expression, --- binding, -+- dissociation, ..> indirect effect, -/- lost interaction, ... state change.
- TRAF2/TRAF5 ..> CHUK/IKBKB (phosphorylation)
- CHUK/IKBKB phosphorylates NFKBIA
- ITGB3 -> SRC
- SRC -> SYK
- SYK -> CARD9
- TLR2/104376160 [TLR2] -> MYD88
- MYD88 -> the complex of IRAK4 + TRAF6
- the complex of IRAK4 + TRAF6 -> CHUK; the complex of TAB1/TAB2 + MAP3K7
- the complex of TAB1/TAB2 + MAP3K7 -> CHUK/IKBKB
- NFKB1 => BIRC2; NFKB1
- C3 --- C5
- TLR3 -> TICAM1
- TICAM1 -> the complex of IRAK4 + TRAF6
- NFKB1 => IL1B; 104382059 [CCL5]; IL6; IL12A/IL12B
- RIGI -> MAVS
- MAVS -> the complex of IRAK4 + TRAF6; TRAF3
- TRAF3 -> the complex of IKBKE + TBK1
- IFIH1 -> MAVS
- CGAS -> Cyclic GMP-AMP
- Cyclic GMP-AMP -> STING1
- STING1 --- TBK1
- EIF2AK2 phosphorylates EIF2S1
- PPP1CA/PPP1CB/PPP1CC -| EIF2S1 (dephosphorylation)
- 2-5A -> RNASEL
- 104369870 [IFNA] -> IFNAR1/IFNAR2/104381028 [IFNAR2]
- IFNAR1/IFNAR2/104381028 [IFNAR2] --- JAK1
- JAK1 -> STAT1 (phosphorylation)
- STAT1 => EIF2AK2
- IFNG -> IFNGR1/IFNGR2
- IFNGR1/IFNGR2 --- JAK1/JAK2
- JAK1/JAK2 -> STAT1 (phosphorylation)
- PDIA3 --- 104372145 [MHC1]
- 104372145 [MHC1] --- B2M
- CD74 --- 104382030 [MHC2]
- SRPK1 -> SRSF3 group (SRSF3, SRSF6, SRSF5, 104372461 [SRSF4_5_6]) (phosphorylation)
- PIK3CA group (PIK3CA, PIK3CB, PIK3CD, PIK3R2, PIK3R1, PIK3R3) -> Phosphatidylinositol-3,4,5-trisphosphate
- Phosphatidylinositol-3,4,5-trisphosphate -> AKT1/AKT3
- AKT1/AKT3 -| the complex of TSC1 + TSC2
- the complex of TSC1 + TSC2 -| RHEB
- RHEB -> MTOR
- MTOR -| EIF4EBP1
- FASLG -> FAS
- FAS -> FADD
- FADD -> CASP8
- CASP8 -> CASP3; BID
- BID -> BAK1
- BAK1 -> CYCS
- CYCS -> CASP9
- CASP9 -> CASP3
- TNFRSF1A -> TRADD (indirect effect)
- TRADD -> FADD
- BCL2 -| BAK1
- APAF1 -> CASP9

Genes:
- PIK3CA (104375641): phosphatidylinositol 4,5-bisphosphate 3-kinase catalytic subunit alpha isoform [K00922; EC 2.7.1.153]
- PIK3CB (104376303): phosphatidylinositol 4,5-bisphosphate 3-kinase catalytic subunit beta isoform [K00922; EC 2.7.1.153]
- PIK3CD (104380380): LOW QUALITY PROTEIN: phosphatidylinositol 4,5-bisphosphate 3-kinase catalytic subunit delta isoform [K00922; EC 2.7.1.153]
- RNASEL (104375054): ribonuclease L [K01165]
- APAF1 (104375931): apoptotic protease-activating factor [K02084]
- BCL2 (104384091): apoptosis regulator Bcl-2 [K02161]
- CASP3 (104382450): caspase-3 [K02187; EC 3.4.22.56]
- FADD (104370986): FAS-associated death domain protein [K02373]
- NFKB1 (104383994): nuclear factor NF-kappa-B p105 subunit [K02580]
- PIK3R2 (104372178): phosphatidylinositol 3-kinase regulatory subunit beta-like [K02649]
- PIK3R1 (104374535): phosphatidylinositol 3-kinase regulatory subunit alpha isoform X1 [K02649]
- PIK3R3 (104382213): phosphatidylinositol 3-kinase regulatory subunit gamma [K02649]
- TNFRSF1A (104369634): tumor necrosis factor receptor superfamily member 1A [K03158]
- TRADD (104376178): tumor necrosis factor receptor type 1-associated DEATH domain protein [K03171]
- TRAF2 (104383777): TNF receptor-associated factor 2 [K03173; EC 2.3.2.27]
- TRAF3 (104374816): TNF receptor-associated factor 3 [K03174]
- TRAF6 (104382441): TNF receptor-associated factor 6 [K03175; EC 2.3.2.27]
- EIF2S1 (104372030): eukaryotic translation initiation factor 2 subunit 1 [K03237]
- EIF2B1 (104370372): translation initiation factor eIF-2B subunit alpha [K03239]
- EIF2B5 (104382702): translation initiation factor eIF-2B subunit epsilon [K03240]
- EIF2B3 (104383919): translation initiation factor eIF-2B subunit gamma [K03241]
- EIF2B4 (104377190): translation initiation factor eIF-2B subunit delta [K03680]
- EIF2B2 (104378405): translation initiation factor eIF-2B subunit beta [K03754]
- C3 (104383484): LOW QUALITY PROTEIN: complement C3 [K03990]
- C5 (104375986): complement component 5 [K03994]
- FASLG (104381056): tumor necrosis factor ligand superfamily member 6 [K04389]
- FAS (104377892): tumor necrosis factor receptor superfamily member 6 [K04390]
- CASP8 (104375427): caspase-8 [K04398; EC 3.4.22.61]
- CASP9 (104372840): caspase-9 [K04399; EC 3.4.22.62]
- TAB1 (104373070): TAK1-binding protein 1 [K04403]
- TAB2 (104382407): TAK1-binding protein 2 [K04404]
- MAP3K7 (104383588): mitogen-activated protein kinase kinase kinase 7 isoform X1 [K04427; EC 2.7.11.25]
- JAK2 (104380955): tyrosine-protein kinase JAK2 [K04447; EC 2.7.10.2]
- AKT1 (104374433): RAC-alpha serine/threonine-protein kinase isoform X1 [K04456; EC 2.7.11.1]
- AKT3 (104380196): RAC-gamma serine/threonine-protein kinase isoform X1 [K04456; EC 2.7.11.1]
- CHUK (104380199): LOW QUALITY PROTEIN: inhibitor of nuclear factor kappa-B kinase subunit alpha [K04467; EC 2.7.11.10]
- IL1B (104374678): interleukin 1 beta [K04519]
- BCL2L1 (104377586): LOW QUALITY PROTEIN: bcl-2-like protein 1 [K04570]
- IFNG (104380718): interferon gamma [K04687]
- BID (104373780): BH3 interacting domain death agonist [K04726]
- MYD88 (104382931): myeloid differentiation primary response protein MyD88 [K04729]
- IRAK4 (104375423): interleukin-1 receptor-associated kinase 4-like [K04733; EC 2.7.11.1]
- NFKBIA (104380131): NF-kappa-B inhibitor alpha [K04734]
- IFNAR1 (104369629): interferon receptor 1 [K05130]
- IFNAR2 (104371331): interferon receptor 2 [K05131]
- 104381028: interferon receptor 2 [K05131]
- IFNGR1 (104375898): interferon gamma receptor 1 [K05132]
- IFNGR2 (104379546): interferon gamma receptor 2 [K05133]
- TLR3 (104379164): toll-like receptor 3 [K05401]
- IL6 (104371132): interleukin 6 [K05405]
- IL12A (104372701): interleukin 12A [K05406]
- TBK1 (104381288): serine/threonine-protein kinase TBK1 [K05410; EC 2.7.11.10]
- 104369870: interferon alpha [K05414]
- IL12B (104382108): interleukin 12B [K05425]
- SRC (104378360): proto-oncogene tyrosine-protein kinase Src [K05704; EC 2.7.10.2]
- TICAM1 (104370730): toll-like receptor adapter molecule 1 [K05842]
- SYK (104377102): LOW QUALITY PROTEIN: tyrosine-protein kinase SYK [K05855; EC 2.7.10.2]
- NECTIN1 (104382364): poliovirus receptor-related protein 1 [K06081]
- PPP1CA (104370032): serine/threonine-protein phosphatase PP1-alpha catalytic subunit [K06269; EC 3.1.3.16]
- PPP1CB (104375071): serine/threonine-protein phosphatase PP1-beta catalytic subunit [K06269; EC 3.1.3.16]
- PPP1CC (104383617): LOW QUALITY PROTEIN: serine/threonine-protein phosphatase PP1-gamma catalytic subunit-like [K06269; EC 3.1.3.16]
- ITGB3 (104383900): integrin beta-3 [K06493]
- CD74 (104372792): CD74 antigen [K06505]
- 104372145: class I histocompatibility antigen, F10 alpha chain-like [K06751]
- 104382030: HLA class II histocompatibility antigen, DR alpha chain-like [K06752]
- MTOR (104376584): serine/threonine-protein kinase mTOR [K07203; EC 2.7.11.1]
- EIF4EBP1 (104371946): eukaryotic translation initiation factor 4E binding protein 1 [K07205]
- TSC1 (104382932): tuberous sclerosis 1 [K07206]
- TSC2 (104374782): tuberous sclerosis 2 [K07207]
- RHEB (104378060): Ras homolog enriched in brain [K07208]
- IKBKB (104374606): inhibitor of nuclear factor kappa-B kinase subunit beta [K07209; EC 2.7.11.10]
- IKBKE (104383190): inhibitor of nuclear factor kappa-B kinase subunit epsilon [K07211; EC 2.7.11.10]
- 104373420: tyrosine-protein phosphatase non-receptor type 11-like [K07293; EC 3.1.3.48]
- PTPN11 (104374791): tyrosine-protein phosphatase non-receptor type 11 [K07293; EC 3.1.3.48]
- B2M (104371284): beta-2-microglobulin [K08055]
- PDIA3 (104370224): protein disulfide-isomerase A3 [K08056; EC 5.3.4.1]
- CYCS (104378398): cytochrome c [K08738]
- POU2F3 (104375111): POU domain, class 2, transcription factor 3 [K09364]
- POU2F1 (104384037): POU domain, class 2, transcription factor 1 isoform X1 [K09364]
- TRAF5 (104376434): TNF receptor-associated factor 5 [K09849]
- 104375657: protein PML-like [K10054; EC 2.3.2.-]
- 104376160: toll-like receptor 2 type-2 [K10159]
- TLR2 (104379432): toll-like receptor 2 [K10159]
- JAK1 (104374521): tyrosine-protein kinase JAK1 [K11217; EC 2.7.10.2]
- STAT1 (104381035): signal transducer and activator of transcription 1-alpha/beta [K11220]
- 104382059: C-C motif chemokine 5 [K12499]
- RIGI (104380257): probable ATP-dependent RNA helicase DDX58 [K12646; EC 5.6.2.6]
- IFIH1 (104381144): interferon-induced helicase C domain-containing protein 1-like [K12647; EC 5.6.2.6]
- MAVS (104373556): mitochondrial antiviral-signaling protein [K12648]
- STING1 (104372666): stimulator of interferon genes protein [K12654]
- CARD9 (104372148): caspase recruitment domain-containing protein 9 [K12794]
- SRSF3 (104377360): serine/arginine-rich splicing factor 3 [K12892]
- SRSF6 (104371351): LOW QUALITY PROTEIN: serine/arginine-rich splicing factor 6-like [K12893]
- 104372461: serine/arginine-rich splicing factor 5-like isoform X1 [K12893]
- SRSF5 (104376821): serine/arginine-rich splicing factor 5 [K12893]
- BAK1 (104381383): LOW QUALITY PROTEIN: bcl-2 homologous antagonist/killer [K14021]
- SRPK1 (104374383): SRSF protein kinase 1 [K15409; EC 2.7.11.1]
- BIRC2 (104370012): inhibitor of apoptosis protein [K16060]
- EIF2AK2 (104372782): interferon-induced, double-stranded RNA-activated protein kinase-like [K16195; EC 2.7.11.1]
- CGAS (104384573): cyclic GMP-AMP synthase [K17834; EC 2.7.7.86]
- HCFC2 (104383417): host cell factor 2 [K27390]
- TAPBPL (104380656): tapasin-related protein [K28445]
